Organism: Magnolia biondii
Source: MapMan bin assignment (PLAZA 5.0)

Genes assigned to this bin (1):
- MBI03_g13828_MAGBIO

MapMan bin: Nucleotide metabolism > pyrimidines > de novo biosynthesis > dihydroorotate dehydrogenase
Identifier: 6.2.1.4
Parent bin: Nucleotide metabolism > pyrimidines > de novo biosynthesis
